A KEGG organism pathway
Organism: Streptomyces flavusporus (Prokaryotes > Bacteria > Actinomycetota > Streptomyces)
Genes are placed on KEGG's reference pathway by orthology. The organism may not use every step.
Only part of this genome's gene assignments is listed here.

Reaction sequence 1 (genes listed for only part of it)
1. L-Aspartate => 4-Phospho-L-aspartate. ATP + L-Aspartate <=> ADP + 4-Phospho-L-aspartate (R00480, EC 2.7.2.4). Catalysed by aspartate kinase: ACKTSN_21875.
2. 4-Phospho-L-aspartate => L-Aspartate 4-semialdehyde. L-Aspartate 4-semialdehyde + Orthophosphate + NADP+ <=> 4-Phospho-L-aspartate + NADPH + H+ (R02291, EC 1.2.1.11). Catalysed by aspartate-semialdehyde dehydrogenase: ACKTSN_21870.
3. L-Aspartate 4-semialdehyde => L-2,4-Diaminobutanoate. Reaction R06977.
4. L-2,4-Diaminobutanoate => N(gamma)-Acetyldiaminobutyrate. L-2,4-Diaminobutanoate + Acetyl-CoA <=> N(gamma)-Acetyldiaminobutyrate + CoA (R06978, EC 2.3.1.178). Catalysed by L-2,4-diaminobutyric acid acetyltransferase: ectA (ACKTSN_35570).
5. N(gamma)-Acetyldiaminobutyrate => Ectoine. N(gamma)-Acetyldiaminobutyrate <=> H2O + Ectoine (R06979, EC 4.2.1.108). Catalysed by L-ectoine synthase: ACKTSN_35560.

Reaction sequence 2
1. Glycine + Lipoylprotein <=> [Protein]-S8-aminomethyldihydrolipoyllysine + CO2 (R03425, EC 1.4.4.2). Catalysed by glycine cleavage system P protein (glycine dehydrogenase): gcvP (ACKTSN_38655).
2. [Protein]-S8-aminomethyldihydrolipoyllysine + Tetrahydrofolate <=> Dihydrolipoylprotein + 5,10-Methylenetetrahydrofolate + Ammonia (R04125, EC 2.1.2.10). Catalysed by glycine cleavage system T protein (aminomethyltransferase): gcvT (ACKTSN_14760).
3. Dihydrolipoylprotein => Lipoylprotein. Dihydrolipoylprotein + NAD+ <=> Lipoylprotein + NADH + H+ (R03815, EC 1.8.1.4). Catalysed by dihydrolipoyl dehydrogenase: lpdA (ACKTSN_08665), lpdA (ACKTSN_33595).
4. From the substrate of step 2: Glycine + Tetrahydrofolate => Ammonia + 5,10-Methylenetetrahydrofolate. Glycine + Tetrahydrofolate + NAD+ <=> 5,10-Methylenetetrahydrofolate + Ammonia + CO2 + NADH + H+ (R01221, EC 1.4.1.27). Catalysed by glycine cleavage system P protein (glycine dehydrogenase): gcvP; dihydrolipoyl dehydrogenase: lpdA; glycine cleavage system T protein (aminomethyltransferase): gcvT; glycine cleavage system H protein: gcvH (ACKTSN_14765).

Reaction sequence 3 (genes listed for only part of it)
1. L-Aspartate => 4-Phospho-L-aspartate. Reaction R00480 (ACKTSN_21875), as in step 1 of reaction sequence 1.
2. 4-Phospho-L-aspartate => L-Aspartate 4-semialdehyde. Reaction R02291 (ACKTSN_21870), as in step 2 of reaction sequence 1.
3. L-Aspartate 4-semialdehyde <=> L-Homoserine. Reaction R01773 or R01775.
4. L-Homoserine => O-Phospho-L-homoserine. ATP + L-Homoserine <=> ADP + O-Phospho-L-homoserine (R01771, EC 2.7.1.39). Catalysed by homoserine kinase: thrB (ACKTSN_15360).
5. O-Phospho-L-homoserine => L-Threonine. O-Phospho-L-homoserine + H2O <=> L-Threonine + Orthophosphate (R01466, EC 4.2.3.1). Catalysed by threonine synthase: thrC (ACKTSN_15365), thrC (ACKTSN_25560).

Reaction sequence 4 (genes listed for only part of it)
1. 3-Phospho-D-glycerate <=> 3-Phosphonooxypyruvate. 3-Phospho-D-glycerate + NAD+ <=> 3-Phosphonooxypyruvate + NADH + H+ (R01513, EC 1.1.1.95). Catalysed by D-3-phosphoglycerate dehydrogenase / 2-oxoglutarate reductase: serA (ACKTSN_14420).
2. 3-Phosphonooxypyruvate <=> O-Phospho-L-serine. O-Phospho-L-serine + 2-Oxoglutarate <=> 3-Phosphonooxypyruvate + L-Glutamate (R04173, EC 2.6.1.52). Catalysed by phosphoserine aminotransferase: serC (ACKTSN_26010).
3. O-Phospho-L-serine => L-Serine. Reaction R00582.

Further reactions
Glycine <=> L-Serine. 5,10-Methylenetetrahydrofolate + Glycine + H2O <=> Tetrahydrofolate + L-Serine (R00945, EC 2.1.2.1). Catalysed by glycine hydroxymethyltransferase: glyA (ACKTSN_15320).
Choline => Betaine aldehyde. Choline + Acceptor <=> Betaine aldehyde + Reduced acceptor (R01025, EC 1.1.99.1). Catalysed by choline dehydrogenase: betA (ACKTSN_43915).
L-Threonine => L-2-Amino-3-oxobutanoic acid. L-Threonine + NAD+ <=> L-2-Amino-3-oxobutanoic acid + NADH + H+ (R01465, EC 1.1.1.103). Catalysed by threonine 3-dehydrogenase: tdh (ACKTSN_06375).
L-Serine => L-Tryptophan. L-Serine + Indoleglycerol phosphate <=> L-Tryptophan + D-Glyceraldehyde 3-phosphate + H2O (R02722, EC 4.2.1.20). Catalysed by tryptophan synthase alpha chain: trpA (ACKTSN_34295).
D-Glycerate => 2-Phospho-D-glycerate. D-Glycerate + ATP <=> 2-Phospho-D-glycerate + ADP (R08572, EC 2.7.1.165). Catalysed by glycerate 2-kinase: ACKTSN_02490.

The pathway described above: Glycine, serine and threonine metabolism - Streptomyces flavusporus
KEGG pathway sflu00260
Class: Metabolism > Amino acid metabolism

Modules complete in this genome
Ectoine biosynthesis, aspartate => ectoine (M00033)
Glycine cleavage system (M00621)
